Fatty acid biosynthesis in Olsenella uli DSM 7084

Class: Lipid metabolism. Proteins placed by automatic annotation (unreviewed entries).

Other members. Genes: acpP (Olsu_1050, E1QVK7)
